gibberellin biosynthesis III (early C-13 hydroxylation)

Organism: Quercus lobata
Source: ValleyoakCyc enzyme list, placed on PMN pathways by enzyme name (computationally predicted pathway/genome database)

Reactions in order:
1. gibberellin A12 + a reduced [NADPH-hemoprotein reductase] + dioxygen => gibberellin A53 + an oxidized [NADPH-hemoprotein reductase] + H2O (EC 1.14.14; RXN1F-143)
   enzyme: gibberellin C13 oxidase, encoded by QL04P026622, QL04P026656, QL04P027023, QL04P040639, QL04P040685, QL04P040979, QL04P040996, QL04P093692, QL07P030620, QL07P031412, QL07P031424, QL07P031427, QL07P031432, QL01P023483, QL01P023504, QL01P023551, QL01P023582, QL08P065365
2. gibberellin A53 + 2-oxoglutarate + dioxygen => gibberellin44 (open lactone form) + CO2 + succinate (EC 1.14.11; RXN1F-167)
   enzyme: (gibberellin-53), 2-oxoglutarate:oxygen oxidoreductase, encoded by QL08P048856, QL08P051281, QL09P030981, QL10P042454, QL11P038715, QL11P038914, QL11P038937, QL11P040219, QL12P009593
3. gibberellin44 (open lactone form) + 2-oxoglutarate + dioxygen => H2O + gibberellin A19 + succinate + CO2 (EC 1.14.11.12; RXN1F-168)
   enzyme: (gibberellin-44), 2-oxoglutarate:oxygen oxidoreductase, encoded by QL08P048856, QL08P051281, QL09P030981, QL10P042454, QL11P038715, QL11P038914, QL11P038937, QL11P040219, QL12P009593
4. gibberellin A19 + 2-oxoglutarate + dioxygen => H+ + gibberellin A20 + 2 CO2 + succinate (EC 1.14.11; RXN1F-169)
   enzyme: (gibberellin-19), 2-oxoglutarate:oxygen oxidoreductase, encoded by QL08P048856, QL08P051281, QL09P030981, QL10P042454, QL11P038715, QL11P038914, QL11P038937, QL11P040219, QL12P009593
5. gibberellin A20 + 2-oxoglutarate + dioxygen => gibberellin A1 + succinate + CO2 (EC 1.14.11.15; RXN1F-170)
   no enzyme is linked to this step in the database
6. gibberellin A19 + 2-oxoglutarate + dioxygen => H+ + gibberellin A17 + succinate + CO2 (EC 1.14.11; RXN1F-101)
   no enzyme is linked to this step in the database
   follows step 3
7. H+ + gibberellin44 (open lactone form) + 2-oxoglutarate + dioxygen => gibberellin A38 + succinate + CO2 + H2O (EC 1.14.11; RXN-6524)
   no enzyme is linked to this step in the database
   follows step 2

Genes (27): QL04P026622, QL04P026656, QL04P027023, QL04P040639, QL04P040685, QL04P040979, QL04P040996, QL04P093692, QL07P030620, QL07P031412, QL07P031424, QL07P031427, QL07P031432, QL01P023483, QL01P023504, QL01P023551, QL01P023582, QL08P065365, QL08P048856, QL08P051281, QL09P030981, QL10P042454, QL11P038715, QL11P038914, QL11P038937, QL11P040219, QL12P009593

Identifier: PWY-5035
Pathway class: Gibberellin biosynthesis
Linked pathways: gibberellin A12 -> GA12 biosynthesis
Evidence in the reference record: experimental

Summary (from the reference record of this pathway):
General Information: At the time of this review, 136 fully characterized gibberellins (starting with GA1 [PMID 5638147]) have been identified in more than a hundred vascular plant species, seven bacteria and seven fungi [PMID 11986764]. Of these gibberellins only a few have biological activity. Many of the GAs identified early in the history of the discovery of these hormones are the ones which possess the highest biological activity. These include GA1, GA3, GA4, GA5, GA6 and GA7. GA1 is the most active GA for stem elongation in Zea mays and Pisum sativum, while GA4 is the most active GA in Cucurbitaceae and in Arabidopsis thaliana. GA3 (gibberellic acid), on the other hand, has been identified in more than 40 plants and is the major GA in the fungus Gibberella fujikuroi. GA3 is used commercially to promote seed germination, stem elongation and fruit growth. In Lolium, GA5 and GA6 have been shown to enhance flowering, whilst GA1 and GA4 enhanced stem elongation [PMID 12475622]. Gibberellins are diterpenes which, in higher plants, are synthesized in the plastids from glyceraldehyde-3-phosphate and pyruvate via the isopentenyl diphosphate (IPP). They all have either 19 or 20 carbon units grouped into either four or five ring systems (see C20 skeleton and C19 skeleton, respectively). The fifth ring is a lactone ring. GAs containing a tetracyclic ent-gibberellane structure (C20 skeleton) are called C20-GAs, whereas GAs containing a pentacyclic 20-nor-ent-gibberellane structure (C19 skeleton) are called C19-GAs. C20-GAs do not usually have biological activity but can be metabolized to active C19-GAs (note that not all C19-GAs are bioactive). Gibberellins are believed to be synthesized in young tissues of the shoot and also the developing seed. It is uncertain whether young root tissues also produce gibberellins. There is also some evidence that leaves may be the source of some biosynthesis.Active gibberellins show many physiological effects, each depending on the type of gibberellin present as well as the species of plant. Some of the physiological processes stimulated by gibberellins are: i) stimulation of stem elongation by stimulating cell division and elongation, ii) stimulation of bolting/flowering in response to long days, iii) interruption of seed dormancy in plants requiring stratification or light to induce germination, iv) stimulation of enzyme production (α-amylases) in germinating cereal grains for mobilization of seed reserves, v) induction of maleness in dioecious flowers (sex expression), vi) parthenocarpic (seedless) fruit development, and vii) delay of senescence in leaves and citrus fruits. Certain commercial chemicals which are used to stunt growth do so in part because they block the synthesis of gibberellins. Some of these chemicals are phosphon D, amo-1618, cycocel, ancymidol and paclobutrazol (more inhibitors of GA biosynthesis can be found in ). During active growth, the plant will maintain gibberellin homeostasis by metabolizing most gibberellins by rapid hydroxylation to inactive conjugates. Active gibberellin A3 is degraded much slower which helps to explain the symptoms observed in the disease bakanae caused by the rice pathogen Gibberella fujikuroi. This pathogen produces large amounts of GA3 which it secretes. Inactive conjugates might be stored or translocated via the phloem and xylem before their release (activation) at the proper time and in the proper tissue. This Pathway: GA12, the first true gibberellin is synthesized in plastids (see GA12 biosynthesis). It is then further oxidized in the cytosol to a wide range of gibberellins. Depending on the sequence of hydroxylation at the 3β- and 13-positions, parallel pathways branch from GA12 to the C19-GAs, the number and prevalence of these branch pathways varying from species to species. The presence of the early 13-hydroxylation branch pathway, a pathway originating from GA12 via GA53 and leading to the hydroxylated C19 GA1 has been demonstrated in many species including maize, rice, pea and Arabidopsis thaliana [PMID 10557253, 11117879, 9154988, 7630935]. Enzymes: The reactions of this pathway are catalyzed by 2-oxoglutarate-dependent dioxygenases. The first step of this pathway is performed by a gibberellin 13-hydroxylase which to date has not been identified in any of the plant species studied. This elusive enzyme allows for the conversion of GA12 to GA53. The following enzyme of this pathway, gibberellin 20-oxidase, catalyzes the removal of C-20, thereby forming the C19-skeleton in GA20. This enzyme performs the sequential oxidation of C-20 to the alcohol and aldehyde, followed by the removal of the C atom through formation of the 4, 10-lactone ring. The alcohol intermediate (GA44) must be in its open lactone form (free alcohol) to be catalyzed by the enzyme. It is however extracted from plants in its closed δ-lactone form (GIBBERELLIN-44) which is no longer oxidized by GA20-oxidases. Although it is not certain whether this form occurs naturally in planta or is an artifact of the extraction procedure, it is interesting to note that spinach cell-free extracts contain an enzyme able to catalyze the conversion of the δ-lactone form to its free alcohol form. Additional oxidation reactions leading to the formation of growth-active GAs such as GA1 are performed by gibberellin 3-oxidases which, depending on the species, are varyingly regiospecific.
